MapMan bin: Vesicle trafficking > endocytic trafficking > Retromer-mediated protein recycling
Species: Setaria italica
Database: MapMan bin assignment (PLAZA 5.0)
Identifier: 22.4.2
Parent bin: Vesicle trafficking > endocytic trafficking
Child terms with annotated genes: Vesicle trafficking > endocytic trafficking > Retromer-mediated protein recycling > Retromer complex (3); Vesicle trafficking > endocytic trafficking > Retromer-mediated protein recycling > regulatory factor (SNX1) (1); Vesicle trafficking > endocytic trafficking > Retromer-mediated protein recycling > regulatory factor (SNX2) (3); Vesicle trafficking > endocytic trafficking > Retromer-mediated protein recycling > BLOC-1 regulatory complex (3)

Vesicle trafficking > endocytic trafficking > Retromer-mediated protein recycling > Retromer complex (3):
Seita.1G009600 Seita.3G358300 Seita.9G051300

Vesicle trafficking > endocytic trafficking > Retromer-mediated protein recycling > regulatory factor (SNX1) (1):
- Seita.5G391000

Vesicle trafficking > endocytic trafficking > Retromer-mediated protein recycling > regulatory factor (SNX2) (3):
- Seita.3G207200
- Seita.3G280900
- Seita.5G365800

Vesicle trafficking > endocytic trafficking > Retromer-mediated protein recycling > BLOC-1 regulatory complex (3):
- Seita.1G054900
- Seita.7G327700
- Seita.8G015300
